A KEGG organism pathway
Organism: Entomospira culicis (Prokaryotes > Bacteria > Spirochaetota > Entomospira)
Derived from the reference map by orthology, which does not show that the pathway is active here.
Only part of this genome's gene assignments is listed here.

Reactions:
* UDP-N-acetyl-alpha-D-glucosamine => UDP-N-acetyl-3-(1-carboxyvinyl)-D-glucosamine. Phosphoenolpyruvate + UDP-N-acetyl-alpha-D-glucosamine <=> UDP-N-acetyl-3-(1-carboxyvinyl)-D-glucosamine + Orthophosphate (R00660, EC 2.5.1.7). Catalysed by UDP-N-acetylglucosamine 1-carboxyvinyltransferase: murA (PVA46_05925).
* UDP-N-acetyl-3-(1-carboxyvinyl)-D-glucosamine => UDP-N-acetylmuramate. UDP-N-acetylmuramate + NAD+ <=> UDP-N-acetyl-3-(1-carboxyvinyl)-D-glucosamine + NADH + H+ (R03191, EC 1.3.1.98). Catalysed by UDP-N-acetylmuramate dehydrogenase: murB (PVA46_07105).
* UDP-N-acetylmuramate => UDP-N-acetylmuramoyl-L-alanine. ATP + UDP-N-acetylmuramate + L-Alanine <=> ADP + Orthophosphate + UDP-N-acetylmuramoyl-L-alanine (R03193, EC 6.3.2.8). Catalysed by UDP-N-acetylmuramate--alanine ligase: murC (PVA46_02040).
* UDP-N-acetylmuramoyl-L-alanine => UDP-N-acetylmuramoyl-L-alanyl-D-glutamate. ATP + UDP-N-acetylmuramoyl-L-alanine + D-Glutamate <=> ADP + Orthophosphate + UDP-N-acetylmuramoyl-L-alanyl-D-glutamate (R02783, EC 6.3.2.9). Catalysed by UDP-N-acetylmuramoylalanine--D-glutamate ligase: murD (PVA46_04915).
* UDP-N-acetylmuramoyl-L-alanyl-gamma-D-glutamyl-L-lysine + D-Alanyl-D-alanine => UDPMurNAc(oyl-L-Ala-D-gamma-Glu-L-Lys-D-Ala-D-Ala). ATP + UDP-N-acetylmuramoyl-L-alanyl-gamma-D-glutamyl-L-lysine + D-Alanyl-D-alanine <=> ADP + Orthophosphate + UDPMurNAc(oyl-L-Ala-D-gamma-Glu-L-Lys-D-Ala-D-Ala) (R04573, EC 6.3.2.10). Catalysed by UDP-N-acetylmuramoyl-tripeptide--D-alanyl-D-alanine ligase: murF (PVA46_05395).
* UDPMurNAc(oyl-L-Ala-D-gamma-Glu-L-Lys-D-Ala-D-Ala) + di-trans,poly-cis-Undecaprenyl phosphate => MurAc(oyl-L-Ala-D-gamma-Glu-L-Lys-D-Ala-D-Ala)-diphospho-undecaprenol. UDPMurNAc(oyl-L-Ala-D-gamma-Glu-L-Lys-D-Ala-D-Ala) + di-trans,poly-cis-Undecaprenyl phosphate <=> UMP + MurAc(oyl-L-Ala-D-gamma-Glu-L-Lys-D-Ala-D-Ala)-diphospho-undecaprenol (R05629, EC 2.7.8.13). Catalysed by phospho-N-acetylmuramoyl-pentapeptide-transferase: mraY (PVA46_05400).
* MurAc(oyl-L-Ala-D-gamma-Glu-L-Lys-D-Ala-D-Ala)-diphospho-undecaprenol => Undecaprenyl-diphospho-N-acetylmuramoyl-(N-acetylglucosamine)-L-alanyl-gamma-D-glutamyl-L-lysyl-D-alanyl-D-alanine. MurAc(oyl-L-Ala-D-gamma-Glu-L-Lys-D-Ala-D-Ala)-diphospho-undecaprenol + UDP-N-acetyl-alpha-D-glucosamine <=> Undecaprenyl-diphospho-N-acetylmuramoyl-(N-acetylglucosamine)-L-alanyl-gamma-D-glutamyl-L-lysyl-D-alanyl-D-alanine + UDP (R05662, EC 2.4.1.227). Catalysed by UDP-N-acetylglucosamine--N-acetylmuramyl-(pentapeptide) pyrophosphoryl-undecaprenol N-acetylglucosamine transferase: murG (PVA46_02610).
* UDP-N-acetylmuramoyl-L-alanyl-gamma-D-glutamyl-meso-2,6-diaminopimelate + D-Alanyl-D-alanine => UDP-N-acetylmuramoyl-L-alanyl-D-glutamyl-6-carboxy-L-lysyl-D-alanyl-D-alanine. ATP + UDP-N-acetylmuramoyl-L-alanyl-gamma-D-glutamyl-meso-2,6-diaminopimelate + D-Alanyl-D-alanine <=> ADP + Orthophosphate + UDP-N-acetylmuramoyl-L-alanyl-D-glutamyl-6-carboxy-L-lysyl-D-alanyl-D-alanine (R04617, EC 6.3.2.10). Catalysed by UDP-N-acetylmuramoyl-tripeptide--D-alanyl-D-alanine ligase: murF.
* UDP-N-acetylmuramoyl-L-alanyl-D-glutamyl-6-carboxy-L-lysyl-D-alanyl-D-alanine + di-trans,poly-cis-Undecaprenyl phosphate => Undecaprenyl-diphospho-N-acetylmuramoyl-L-alanyl-D-glutamyl-meso-2,6-diaminopimeloyl-D-alanyl-D-alanine. UDP-N-acetylmuramoyl-L-alanyl-D-glutamyl-6-carboxy-L-lysyl-D-alanyl-D-alanine + di-trans,poly-cis-Undecaprenyl phosphate <=> UMP + Undecaprenyl-diphospho-N-acetylmuramoyl-L-alanyl-D-glutamyl-meso-2,6-diaminopimeloyl-D-alanyl-D-alanine (R05630, EC 2.7.8.13). Catalysed by phospho-N-acetylmuramoyl-pentapeptide-transferase: mraY.
* Undecaprenyl-diphospho-N-acetylmuramoyl-L-alanyl-D-glutamyl-meso-2,6-diaminopimeloyl-D-alanyl-D-alanine => Undecaprenyl-diphospho-N-acetylmuramoyl-(N-acetylglucosamine)-L-alanyl-D-glutamyl-meso-2,6-diaminopimeloyl-D-alanyl-D-alanine. Undecaprenyl-diphospho-N-acetylmuramoyl-L-alanyl-D-glutamyl-meso-2,6-diaminopimeloyl-D-alanyl-D-alanine + UDP-N-acetyl-alpha-D-glucosamine <=> Undecaprenyl-diphospho-N-acetylmuramoyl-(N-acetylglucosamine)-L-alanyl-D-glutamyl-meso-2,6-diaminopimeloyl-D-alanyl-D-alanine + UDP (R05032, EC 2.4.1.227). Catalysed by UDP-N-acetylglucosamine--N-acetylmuramyl-(pentapeptide) pyrophosphoryl-undecaprenol N-acetylglucosamine transferase: murG.
* UDP-N-acetyl-3-(1-carboxyvinyl)-D-glucosamine => UDP-N-acetylmuramate. UDP-N-acetylmuramate + NADP+ <=> UDP-N-acetyl-3-(1-carboxyvinyl)-D-glucosamine + NADPH + H+ (R03192, EC 1.3.1.98). Catalysed by UDP-N-acetylmuramate dehydrogenase: murB.
* trans,trans-Farnesyl diphosphate => di-trans,poly-cis-Undecaprenyl diphosphate. trans,trans-Farnesyl diphosphate + 8 Isopentenyl diphosphate <=> di-trans,poly-cis-Undecaprenyl diphosphate + 8 Diphosphate (R06447, EC 2.5.1.31). Catalysed by undecaprenyl diphosphate synthase: uppS (PVA46_05140).
* di-trans,poly-cis-Undecaprenyl diphosphate => di-trans,poly-cis-Undecaprenyl phosphate. di-trans,poly-cis-Undecaprenyl diphosphate + H2O <=> di-trans,poly-cis-Undecaprenyl phosphate + Orthophosphate (R05627, EC 3.6.1.27). Catalysed by undecaprenyl-diphosphatase: PVA46_07830.

Other genes on the map:
* PVA46_06310: penicillin-binding transpeptidase domain-containing protein [K03587; EC 3.4.16.4]
* PVA46_05640: transglycosylase domain-containing protein [K05366; EC 2.4.99.28, 3.4.16.4]
* mrdA (PVA46_00685): penicillin-binding protein 2 [K05515; EC 3.4.16.4]
* rodA (PVA46_00690): peptidoglycan glycosyltransferase [K05837; EC 2.4.99.28]

The pathway described above: Peptidoglycan biosynthesis - Entomospira culicis
KEGG pathway ecul00550
Class: Metabolism > Glycan biosynthesis and metabolism
